N(7)-methylguanine-tRNA biosynthesis in Rhodanobacter lindaniclasticus

Class: tRNA modification. Proteins placed by automatic annotation (unreviewed entries).

Member: tRNA (guanine(46)-N(7))-methyltransferase (EC 2.1.1.33). Genes: trmB (B1991_11205, A0A4S3KG16)
  guanosine(46) in tRNA + S-adenosyl-L-methionine = N(7)-methylguanosine(46) in tRNA + S-adenosyl-L-homocysteine [RHEA:42708]
